UDP-N-acetyl-alpha-D-glucosamine biosynthesis in Actinokineospora auranticolor

Class: Nucleotide-sugar biosynthesis. Proteins placed by automatic annotation (unreviewed entries).

Sub-pathway: UDP-N-acetyl-alpha-D-glucosamine from N-acetyl-alpha-D-glucosamine 1-phosphate
Step 1 of 1: UDP-N-acetylglucosamine diphosphorylase (EC 2.7.7.23); glucosamine-1-phosphate N-acetyltransferase (EC 2.3.1.157). Genes: glmU (CLV40_102251, A0A2S6GYQ0)
  N-acetyl-alpha-D-glucosamine 1-phosphate + UTP + H(+) = UDP-N-acetyl-alpha-D-glucosamine + diphosphate [RHEA:13509]
  alpha-D-glucosamine 1-phosphate + acetyl-CoA = N-acetyl-alpha-D-glucosamine 1-phosphate + CoA + H(+) [RHEA:13725]
